RNA processing > pre-mRNA splicing > spliceosome-associated non-snRNP MOS4-associated complex (MAC) > associated components > component Prp17
Vaccinium macrocarpon, MapMan bin assignment (PLAZA 5.0)

Identifier: 16.2.5.2.11
Parent bin: RNA processing > pre-mRNA splicing > spliceosome-associated non-snRNP MOS4-associated complex (MAC) > associated components

Genes assigned to this bin (1):
- vmacro16253
